Purine and Pyrimidine Biosynthesis in Microbacterium indicum DSM 19969
Subsystem of EMBL GEMs Microbacterium indicum DSM 19969, a genome-scale metabolic model of Microbacterium indicum DSM 19969. It holds 20 reactions and 19 genes.
The model file names no subsystems; reactions are grouped by the subsystem or pathway that their identifiers have in BiGG, VMH, KEGG or MetaCyc, so a group may be only a fragment of its pathway.

1. Adenylosuccinate synthase, EC 6.3.4.4
   L-Aspartate + GTP + IMP => N6-(1,2-Dicarboxyethyl)-AMP + GDP + 2 H+ + Phosphate  (cytosol)
   Genes: WP_029150390.1

2. Adenylsuccinate lyase, EC 4.3.2.2
   N6-(1,2-Dicarboxyethyl)-AMP <=> AMP + Fumarate  (cytosol)
   Genes: WP_029150437.1

3. Adenylosuccinate lyase, EC 4.3.2.2
   (S)-2-[5-Amino-1-(5-phospho-D-ribosyl)imidazole-4-carboxamido]succinate <=> 5-Amino-1-(5-Phospho-D-ribosyl)imidazole-4-carboxamide + Fumarate  (cytosol)
   Genes: WP_029150437.1

4. Phosphoribosylaminoimidazolecarboxamide formyltransferase, EC 2.1.2.3
   10-Formyltetrahydrofolate + 5-Amino-1-(5-Phospho-D-ribosyl)imidazole-4-carboxamide <=> 5-Formamido-1-(5-phospho-D-ribosyl)imidazole-4-carboxamide + 5,6,7,8-Tetrahydrofolate  (cytosol)
   Genes: WP_029149449.1

5. IMP cyclohydrolase, EC 3.5.4.10
   H2O + IMP <=> 5-Formamido-1-(5-phospho-D-ribosyl)imidazole-4-carboxamide  (cytosol)
   Genes: WP_029149449.1

6. Phosphoribosylglycinamide formyltransferase, EC 2.1.2.2
   10-Formyltetrahydrofolate + N1-(5-Phospho-D-ribosyl)glycinamide <=> N2-Formyl-N1-(5-phospho-D-ribosyl)glycinamide + H+ + 5,6,7,8-Tetrahydrofolate  (cytosol)
   Genes: WP_029149450.1

7. Phosphoribosylformylglycinamidine synthase, EC 6.3.5.3
   ATP + N2-Formyl-N1-(5-phospho-D-ribosyl)glycinamide + L-Glutamine + H2O => ADP + 2-(Formamido)-N1-(5-phospho-D-ribosyl)acetamidine + L-Glutamate + H+ + Phosphate  (cytosol)
   Genes: WP_029151124.1 and WP_036319886.1

8. Phosphoribosylaminoimidazole synthase, EC 6.3.3.1
   ATP + 2-(Formamido)-N1-(5-phospho-D-ribosyl)acetamidine => ADP + 5-amino-1-(5-phospho-D-ribosyl)imidazole + 2 H+ + Phosphate  (cytosol)
   Genes: WP_029151106.1

9. Aspartate carbamoyltransferase, EC 2.1.3.2
   L-Aspartate + Carbamoyl phosphate => N-Carbamoyl-L-aspartate + H+ + Phosphate  (cytosol)
   Genes: WP_029149938.1

10. Dihydroorotase, EC 3.5.2.3
   (S)-Dihydroorotate + H2O <=> N-Carbamoyl-L-aspartate + H+  (cytosol)
   Genes: WP_029149937.1

11. CTP synthase (glutamine), EC 6.3.4.2
   ATP + L-Glutamine + H2O + UTP => ADP + CTP + L-Glutamate + 2 H+ + Phosphate  (cytosol)
   Genes: WP_029151136.1

12. Dihydoorotic acid dehydrogenase (quinone8)
   (S)-Dihydroorotate + Ubiquinone-8 => Orotate + Ubiquinol-8  (cytosol)
   Genes: WP_029150820.1

13. Orotate phosphoribosyltransferase, EC 2.4.2.10
   Orotidine 5'-phosphate + Diphosphate <=> Orotate + 5-Phospho-alpha-D-ribose 1-diphosphate  (cytosol)
   Genes: WP_029150291.1

14. Glutamine phosphoribosyldiphosphate amidotransferase, EC 2.4.2.14
   L-Glutamine + H2O + 5-Phospho-alpha-D-ribose 1-diphosphate => L-Glutamate + Diphosphate + 5-Phospho-beta-D-ribosylamine  (cytosol)
   Genes: WP_029150695.1 or WP_029151105.1

15. Phosphoribosylglycinamide synthase, EC 6.3.4.13
   ATP + Glycine + 5-Phospho-beta-D-ribosylamine <=> ADP + N1-(5-Phospho-D-ribosyl)glycinamide + H+ + Phosphate  (cytosol)
   Genes: WP_029151109.1

16. Dihydroorotic acid (menaquinone-8)
   (S)-Dihydroorotate + Menaquinone 8 => Menaquinol 8 + Orotate  (cytosol)
   Genes: WP_029150820.1

17. IMP dehydrogenase, EC 1.1.1.205
   H2O + IMP + NAD+ => H+ + NADH + Xanthosine 5'-phosphate  (cytosol)
   Genes: WP_029149475.1

18. GMP synthase, EC 6.3.5.2
   ATP + L-Glutamine + H2O + Xanthosine 5'-phosphate => AMP + L-Glutamate + GMP + 2 H+ + Diphosphate  (cytosol)
   Genes: WP_029149471.1

19. Orotidine-5'-phosphate decarboxylase, EC 4.1.1.23
   H+ + Orotidine 5'-phosphate => CO2 + UMP  (cytosol)
   Genes: WP_029149933.1

20. Phosphoribosylaminoimidazolesuccinocarboxamide synthase, EC 6.3.2.6
   5-amino-1-(5-phospho-D-ribosyl)imidazole-4-carboxylate + L-Aspartate + ATP => (S)-2-[5-Amino-1-(5-phospho-D-ribosyl)imidazole-4-carboxamido]succinate + ADP + H+ + Phosphate  (cytosol)
   Genes: WP_029151110.1

Genes: WP_029150437.1, WP_029150390.1, WP_029149449.1, WP_029149938.1, WP_029151136.1, WP_029150820.1, WP_029149937.1, WP_029149450.1, WP_029150695.1, WP_029151105.1, WP_029149471.1, WP_029149475.1, WP_029149933.1, WP_029150291.1, WP_029151109.1, WP_029151106.1, WP_029151110.1, WP_029151124.1, WP_036319886.1